Oxidative phosphorylation in Clavibacter sepedonicus

Class: Energy metabolism. Proteins placed by automatic annotation (unreviewed entries).

Member: cytochrome-c oxidase (EC 7.1.1.9). Genes: CMS1391 (B0RIL1)
  4 Fe(II)-[cytochrome c] + O2 + 8 H(+)(in) = 4 Fe(III)-[cytochrome c] + 2 H2O + 4 H(+)(out) [RHEA:11436]
